Lipopolysaccharide biosynthesis in Aurantibacter aestuarii

Class: Bacterial outer membrane biogenesis. Proteins placed by automatic annotation (unreviewed entries).

Member: 3-deoxy-8-phosphooctulonate synthase (EC 2.5.1.55). Genes: C7H52_13040 (A0A2T1N4L4)
  D-arabinose 5-phosphate + phosphoenolpyruvate + H2O = 3-deoxy-alpha-D-manno-2-octulosonate-8-phosphate + phosphate [RHEA:14053]
